Na+-translocating Fd:NADH oxidoreductase in Thalassolituus oleivorans MIL-1

Genome GCF_000355675.1 (Gammaproteobacteria); 6 of 6 orthologous groups present.

- RnfA, Na+-translocating ferredoxin:NAD+ oxidoreductase RNF, RnfA subunit (COG4657; EC 7.2.1.2): TOL_RS06765 (WP_041588778.1, 193 aa)
  2 reduced [2Fe-2S]-[ferredoxin] + Na(+)(in) + NAD(+) + H(+) = 2 oxidized [2Fe-2S]-[ferredoxin] + Na(+)(out) + NADH
- RnfB, Na+-translocating ferredoxin:NAD+ oxidoreductase RNF, RnfB subunit (COG2878; EC 7.2.1.2): TOL_RS06760 (WP_015486560.1, 202 aa)
  2 reduced [2Fe-2S]-[ferredoxin] + Na(+)(in) + NAD(+) + H(+) = 2 oxidized [2Fe-2S]-[ferredoxin] + Na(+)(out) + NADH
- RnfC, Na+-translocating ferredoxin:NAD+ oxidoreductase  RNF, RnfC subunit (COG4656; EC 7.2.1.2): TOL_RS06755 (WP_015486559.1, 730 aa)
  2 reduced [2Fe-2S]-[ferredoxin] + Na(+)(in) + NAD(+) + H(+) = 2 oxidized [2Fe-2S]-[ferredoxin] + Na(+)(out) + NADH
- RnfD, Na+-translocating ferredoxin:NAD+ oxidoreductase  RNF, RnfD subunit (COG4658; EC 7.2.1.2): TOL_RS06750 (WP_015486558.1, 348 aa)
  2 reduced [2Fe-2S]-[ferredoxin] + Na(+)(in) + NAD(+) + H(+) = 2 oxidized [2Fe-2S]-[ferredoxin] + Na(+)(out) + NADH
- RnfE, Na+-translocating ferredoxin:NAD+ oxidoreductase  RNF, RnfE subunit (COG4660; EC 7.2.1.2): TOL_RS06740 (WP_015486556.1, 237 aa)
  2 reduced [2Fe-2S]-[ferredoxin] + Na(+)(in) + NAD(+) + H(+) = 2 oxidized [2Fe-2S]-[ferredoxin] + Na(+)(out) + NADH
- RnfG, Na+-translocating ferredoxin:NAD+ oxidoreductase RNF, RnfG subunit (COG4659; EC 7.2.1.2): TOL_RS06745 (WP_015486557.1, 231 aa)
  2 reduced [2Fe-2S]-[ferredoxin] + Na(+)(in) + NAD(+) + H(+) = 2 oxidized [2Fe-2S]-[ferredoxin] + Na(+)(out) + NADH
